Valine, leucine and isoleucine degradation - Halalkalibacterium halodurans
KEGG pathway bha00280
Organism: Halalkalibacterium halodurans (Prokaryotes > Bacteria > Bacilli > Halalkalibacterium)
The steps and any description are KEGG's general ones. This genome's genes are matched to them by orthology.
Class: Metabolism > Amino acid metabolism

Leucine degradation, leucine => acetoacetate + acetyl-CoA (module M00036, partly present)
1. L-Leucine <=> 4-Methyl-2-oxopentanoate. L-Leucine + 2-Oxoglutarate <=> 4-Methyl-2-oxopentanoate + L-Glutamate (R01090, EC 2.6.1.42). Catalysed by branched-chain amino acid aminotransferase: bcaT (BH2156).
2. 4-Methyl-2-oxopentanoate + Enzyme N6-(lipoyl)lysine => [Dihydrolipoyllysine-residue (2-methylpropanoyl)transferase] S-(3-methylbutanoyl)dihydrolipoyllysine. 4-Methyl-2-oxopentanoate + Thiamin diphosphate <=> 3-Methyl-1-hydroxybutyl-ThPP + CO2 (R07601, EC 1.2.4.4). Catalysed by 2-oxoisovalerate dehydrogenase E1 component subunit alpha: bfmBAA (BH2763), BH0213; 2-oxoisovalerate dehydrogenase E1 component subunit beta: bfmBAB (BH2762), BH0214. Then: 3-Methyl-1-hydroxybutyl-ThPP + Enzyme N6-(lipoyl)lysine <=> [Dihydrolipoyllysine-residue (2-methylpropanoyl)transferase] S-(3-methylbutanoyl)dihydrolipoyllysine + Thiamin diphosphate (R07602, EC 1.2.4.4). Catalysed by 2-oxoisovalerate dehydrogenase E1 component subunit alpha: bfmBAA, BH0213; 2-oxoisovalerate dehydrogenase E1 component subunit beta: bfmBAB, BH0214.
3. [Dihydrolipoyllysine-residue (2-methylpropanoyl)transferase] S-(3-methylbutanoyl)dihydrolipoyllysine => 3-Methylbutanoyl-CoA + Enzyme N6-(dihydrolipoyl)lysine. 3-Methylbutanoyl-CoA + Enzyme N6-(dihydrolipoyl)lysine <=> CoA + [Dihydrolipoyllysine-residue (2-methylpropanoyl)transferase] S-(3-methylbutanoyl)dihydrolipoyllysine (R04097, EC 2.3.1.168). Catalysed by 2-oxoisovalerate dehydrogenase E2 component (dihydrolipoyl transacylase): bfmBB (BH2761), BH0215.
4. Enzyme N6-(dihydrolipoyl)lysine => Enzyme N6-(lipoyl)lysine. Enzyme N6-(dihydrolipoyl)lysine + NAD+ <=> Enzyme N6-(lipoyl)lysine + NADH + H+ (R07618, EC 1.8.1.4). Catalysed by dihydrolipoyl dehydrogenase: BH2764, BH0779, acoL (BH1825), pdhD (BH2652), BH0216.
5. From the product of step 3: 3-Methylbutanoyl-CoA => 3-Methylcrotonyl-CoA. Reaction R04095. No gene is listed for this step.
6. 3-Methylcrotonyl-CoA => 3-Methylglutaconyl-CoA. Reaction R04138. No gene is listed for this step.
7. 3-Methylglutaconyl-CoA <=> (S)-3-Hydroxy-3-methylglutaryl-CoA. Reaction R02085. No gene is listed for this step.
8. (S)-3-Hydroxy-3-methylglutaryl-CoA => Acetoacetate. (S)-3-Hydroxy-3-methylglutaryl-CoA <=> Acetyl-CoA + Acetoacetate (R01360, EC 4.1.3.4). Catalysed by hydroxymethylglutaryl-CoA lyase: BH1134.

Propanoyl-CoA metabolism, propanoyl-CoA => succinyl-CoA (module M00741, partly present)
1. Propanoyl-CoA => (S)-Methylmalonyl-CoA. ATP + Propanoyl-CoA + HCO3- <=> ADP + Orthophosphate + (S)-Methylmalonyl-CoA (R01859, EC 6.4.1.3). Catalysed by propionyl-CoA carboxylase beta subunit: mmdA (BH2957).
2. (S)-Methylmalonyl-CoA <=> (R)-Methylmalonyl-CoA. (R)-Methylmalonyl-CoA <=> (S)-Methylmalonyl-CoA (R02765, EC 5.1.99.1). Catalysed by methylmalonyl-CoA/ethylmalonyl-CoA epimerase: BH1468.
3. (R)-Methylmalonyl-CoA <=> Succinyl-CoA (R00833, EC 5.4.99.2). Catalysed by methylmalonyl-CoA mutase: mutA (BH2955), mutB (BH2956).

Further reactions
  L-Leucine <=> 4-Methyl-2-oxopentanoate. L-Leucine + H2O + NAD+ <=> 4-Methyl-2-oxopentanoate + Ammonia + NADH + H+ (R01088, EC 1.4.1.9). Catalysed by leucine dehydrogenase: BH2765.
  3-Methyl-2-oxobutanoic acid + Thiamin diphosphate => 2-Methyl-1-hydroxypropyl-ThPP. 3-Methyl-2-oxobutanoic acid + Thiamin diphosphate <=> 2-Methyl-1-hydroxypropyl-ThPP + CO2 (R07599, EC 1.2.4.4). Catalysed by 2-oxoisovalerate dehydrogenase E1 component subunit alpha: bfmBAA, BH0213; 2-oxoisovalerate dehydrogenase E1 component subunit beta: bfmBAB, BH0214.
  2-Methyl-1-hydroxypropyl-ThPP + Enzyme N6-(lipoyl)lysine <=> [Dihydrolipoyllysine-residue (2-methylpropanoyl)transferase] S-(2-methylpropanoyl)dihydrolipoyllysine + Thiamin diphosphate (R07600, EC 1.2.4.4). Catalysed by 2-oxoisovalerate dehydrogenase E1 component subunit alpha: bfmBAA, BH0213; 2-oxoisovalerate dehydrogenase E1 component subunit beta: bfmBAB, BH0214.
  (S)-3-Methyl-2-oxopentanoic acid + Thiamin diphosphate => 2-Methyl-1-hydroxybutyl-ThPP. (S)-3-Methyl-2-oxopentanoic acid + Thiamin diphosphate <=> 2-Methyl-1-hydroxybutyl-ThPP + CO2 (R07603, EC 1.2.4.4). Catalysed by 2-oxoisovalerate dehydrogenase E1 component subunit alpha: bfmBAA, BH0213; 2-oxoisovalerate dehydrogenase E1 component subunit beta: bfmBAB, BH0214.
  Enzyme N6-(lipoyl)lysine + 2-Methyl-1-hydroxybutyl-ThPP => [Dihydrolipoyllysine-residue (2-methylpropanoyl)transferase] S-(2-methylbutanoyl)dihydrolipoyllysine + Thiamin diphosphate. 2-Methyl-1-hydroxybutyl-ThPP + Enzyme N6-(lipoyl)lysine <=> [Dihydrolipoyllysine-residue (2-methylpropanoyl)transferase] S-(2-methylbutanoyl)dihydrolipoyllysine + Thiamin diphosphate (R07604, EC 1.2.4.4). Catalysed by 2-oxoisovalerate dehydrogenase E1 component subunit alpha: bfmBAA, BH0213; 2-oxoisovalerate dehydrogenase E1 component subunit beta: bfmBAB, BH0214.
  [Dihydrolipoyllysine-residue (2-methylpropanoyl)transferase] S-(2-methylbutanoyl)dihydrolipoyllysine => (S)-2-Methylbutanoyl-CoA + Enzyme N6-(dihydrolipoyl)lysine. (S)-2-Methylbutanoyl-CoA + Enzyme N6-(dihydrolipoyl)lysine <=> CoA + [Dihydrolipoyllysine-residue (2-methylpropanoyl)transferase] S-(2-methylbutanoyl)dihydrolipoyllysine (R03174, EC 2.3.1.168). Catalysed by 2-oxoisovalerate dehydrogenase E2 component (dihydrolipoyl transacylase): bfmBB, BH0215.
  (S)-2-Methylbutanoyl-CoA => 2-Methylbut-2-enoyl-CoA. (S)-2-Methylbutanoyl-CoA + Acceptor <=> 2-Methylbut-2-enoyl-CoA + Reduced acceptor (R03172, EC 1.3.8.1). Catalysed by butyryl-CoA dehydrogenase: acdA (BH3798).
  2-Methylbut-2-enoyl-CoA => (2S,3S)-3-Hydroxy-2-methylbutanoyl-CoA. (2S,3S)-3-Hydroxy-2-methylbutanoyl-CoA <=> 2-Methylbut-2-enoyl-CoA + H2O (R04204, EC 4.2.1.17). Catalysed by enoyl-CoA hydratase: BH0201.
  2-Methylacetoacetyl-CoA => Propanoyl-CoA + Acetyl-CoA. Propanoyl-CoA + Acetyl-CoA <=> CoA + 2-Methylacetoacetyl-CoA (R00927, EC 2.3.1.16). Catalysed by acetyl-CoA acyltransferase: BH3487.
  Acetyl-CoA <=> Acetoacetyl-CoA. 2 Acetyl-CoA <=> CoA + Acetoacetyl-CoA (R00238, EC 2.3.1.16, 2.3.1.9). Catalysed by acetyl-CoA C-acetyltransferase: BH2029, mmgA (BH3801); acetyl-CoA acyltransferase: BH3487.
  [Dihydrolipoyllysine-residue (2-methylpropanoyl)transferase] S-(2-methylpropanoyl)dihydrolipoyllysine => 2-Methylpropanoyl-CoA + Enzyme N6-(dihydrolipoyl)lysine. 2-Methylpropanoyl-CoA + Enzyme N6-(dihydrolipoyl)lysine <=> CoA + [Dihydrolipoyllysine-residue (2-methylpropanoyl)transferase] S-(2-methylpropanoyl)dihydrolipoyllysine (R02662, EC 2.3.1.168). Catalysed by 2-oxoisovalerate dehydrogenase E2 component (dihydrolipoyl transacylase): bfmBB, BH0215.
  2-Methylpropanoyl-CoA => 2-Methylprop-2-enoyl-CoA. 2-Methylpropanoyl-CoA + Acceptor <=> 2-Methylprop-2-enoyl-CoA + Reduced acceptor (R02661, EC 1.3.8.1). Catalysed by butyryl-CoA dehydrogenase: acdA.
  2-Methylprop-2-enoyl-CoA => (S)-3-Hydroxyisobutyryl-CoA. 2-Methylprop-2-enoyl-CoA + H2O <=> (S)-3-Hydroxyisobutyryl-CoA (R04224, EC 4.2.1.17). Catalysed by enoyl-CoA hydratase: BH0201.
  (S)-3-Hydroxyisobutyrate <=> (S)-Methylmalonate semialdehyde. (S)-3-Hydroxyisobutyrate + NAD+ <=> (S)-Methylmalonate semialdehyde + NADH + H+ (R05066, EC 1.1.1.31). Catalysed by 3-hydroxyisobutyrate dehydrogenase: BH2634.
  (S)-Methylmalonate semialdehyde => Methylmalonate. (S)-Methylmalonate semialdehyde + NAD+ + H2O <=> Methylmalonate + NADH + H+ (R03869, EC 1.2.1.3). Catalysed by aldehyde dehydrogenase (NAD+): BH0865, BH2010, dhaS (BH0539), gbsA (BH0203).
  3-Methylcrotonyl-CoA <=> 3-Hydroxyisovaleryl-CoA. 3-Hydroxyisovaleryl-CoA <=> 3-Methylcrotonyl-CoA + H2O (R04137, EC 4.2.1.17). Catalysed by enoyl-CoA hydratase: BH0201.
  L-Valine <=> 3-Methyl-2-oxobutanoic acid. L-Valine + 2-Oxoglutarate <=> 3-Methyl-2-oxobutanoic acid + L-Glutamate (R01214, EC 2.6.1.42). Catalysed by branched-chain amino acid aminotransferase: bcaT.
  L-Valine <=> 3-Methyl-2-oxobutanoic acid. L-Valine + H2O + NAD+ <=> 3-Methyl-2-oxobutanoic acid + Ammonia + NADH + H+ (R01434, EC 1.4.1.9). Catalysed by leucine dehydrogenase: BH2765.
  2-Methyl-3-oxopropanoate => Propanoyl-CoA. 2-Methyl-3-oxopropanoate + CoA + NAD+ <=> Propanoyl-CoA + CO2 + NADH + H+ (R00922, EC 1.2.1.27). Catalysed by malonate-semialdehyde dehydrogenase (acetylating) / methylmalonate-semialdehyde dehydrogenase: BH2312.
  L-Isoleucine <=> (S)-3-Methyl-2-oxopentanoic acid. L-Isoleucine + 2-Oxoglutarate <=> (S)-3-Methyl-2-oxopentanoic acid + L-Glutamate (R02199, EC 2.6.1.42). Catalysed by branched-chain amino acid aminotransferase: bcaT.
  L-3-Aminoisobutanoate <=> (S)-Methylmalonate semialdehyde. L-3-Aminoisobutanoate + 2-Oxoglutarate <=> (S)-Methylmalonate semialdehyde + L-Glutamate (R04188, EC 2.6.1.22). Catalysed by 4-aminobutyrate aminotransferase / (S)-3-amino-2-methylpropionate transaminase / 5-aminovalerate transaminase: BH0991.
